Path2Models BMID000000141846: Pyruvate metabolism
Organism: Coccidioides immitis (strain RS)
40 reactions and 43 genes.
The model assigns no subsystems; reactions are grouped by the KEGG pathway of their KEGG reaction, so a group may be only a fragment of its pathway. Arrows are two-way because the pipeline did not curate directions.

- succinate(2-) + Ubiquinone <-> Ubiquinol + fumarate(2-) in the intracellular. Succinate:ubiquinone oxidoreductase (EC 1.3.5.1), encoded by CIMG_02339 or CIMG_03134 or CIMG_05754 or CIMG_06614 or CIMG_06617.
- H2O + fumarate(2-) <-> (S)-malate in the intracellular. (S)-malate hydro-lyase (fumarate-forming) (EC 4.2.1.2), encoded by CIMG_05872.
- H(+) + NADH(2-) + oxaloacetate <-> NAD(+) + (S)-malate in the intracellular. (S)-malate:NAD+ oxidoreductase (EC 1.1.1.299, 1.1.1.37, 1.1.1.38), encoded by CIMG_02580 or CIMG_05466.
- CO(2) + pyruvate + NADPH <-> NADP(+) + (S)-malate in the intracellular. (S)-Malate:NADP+ oxidoreductase(oxaloacetate-decarboxylating) (EC 1.1.1.38, 1.1.1.39, 1.1.1.40, 4.1.1.3), encoded by CIMG_00874.
- H2O + acetyl-CoA(4-) + glyoxylate <-> H(+) + CoA + (S)-malate in the intracellular. acetyl-CoA:glyoxylate C-acetyltransferase (thioester-hydrolysing, carboxymethyl-forming) (EC 2.3.3.9, 4.1.3.2), encoded by CIMG_10106.
- NAD(+) + (S)-malate <-> NADH(2-) + CO(2) + pyruvate in the intracellular. (S)-malate:NAD+ oxidoreductase (decarboxylating) (EC 1.1.1.38, 1.1.1.39, 1.1.1.40, 4.1.1.3), encoded by CIMG_00874.
- H(+) + H(+) + pyruvate + Thiamine diphosphate <-> CO(2) + 2-Hydroxyethyl-ThPP in the intracellular. pyruvate:thiamin diphosphate acetaldehydetransferase (decarboxylating) (EC 1.2.4.1, 2.2.1.6, 4.1.1.1), encoded by CIMG_03789 or CIMG_02447 or CIMG_08468 or CIMG_03584 or CIMG_04081 or CIMG_05459 or CIMG_05551.
- H(+) + [Dihydrolipoyllysine-residue acetyltransferase] S-acetyldihydrolipoyllysine + Thiamine diphosphate <-> 2-Hydroxyethyl-ThPP + Enzyme N6-(lipoyl)lysine in the intracellular. R03270 (EC 1.2.4.1), encoded by CIMG_02447 or CIMG_08468 or CIMG_03789 or CIMG_05459 or CIMG_05551.
- H(+) + NADH(2-) + Enzyme N6-(lipoyl)lysine <-> dihydrolipoylprotein + NAD(+) in the intracellular. enzyme N6-(dihydrolipoyl)lysine:NAD+ oxidoreductase (EC 1.8.1.4), encoded by CIMG_05551 or CIMG_01597 or CIMG_02130 or CIMG_01166 or CIMG_01357 or CIMG_01632 or CIMG_02447 or CIMG_03789 or CIMG_05459 or CIMG_08468.
- dihydrolipoylprotein + acetyl-CoA(4-) <-> CoA + [Dihydrolipoyllysine-residue acetyltransferase] S-acetyldihydrolipoyllysine in the intracellular. acetyl-CoA:enzyme N6-(dihydrolipoyl)lysine S-acetyltransferase (EC 2.3.1.12), encoded by CIMG_05459 or CIMG_02447 or CIMG_03789 or CIMG_05551 or CIMG_08468.
- H2O + acetaldehyde + NAD(+) <-> 2 H(+) + NADH(2-) + acetate in the intracellular. Acetaldehyde:NAD+ oxidoreductase (EC 1.17.1.4, 1.2.1.18, 1.2.1.19, 1.2.1.21, 1.2.1.22, 1.2.1.24, 1.2.1.28, 1.2.1.3, 1.2.1.31, 1.2.1.32, 1.2.1.36, 1.2.1.39, 1.2.1.41, 1.2.1.46, 1.2.1.47, 1.2.1.48, 1.2.1.5, 1.2.1.69, 1.2.1.8, 1.5.1.12), encoded by CIMG_09637 or CIMG_09805 or CIMG_08871.
- H2O + NADP(+) + acetaldehyde <-> 2 H(+) + acetate + NADPH in the intracellular. Acetaldehyde:NADP+ oxidoreductase (EC 1.2.1.3, 1.2.1.4, 1.2.1.5), encoded by CIMG_08871 or CIMG_09637 or CIMG_09805.
- acetyl phosphate(2-) + ADP <-> acetate + ATP in the intracellular. ATP:acetate phosphotransferase (EC 2.7.2.1, 2.7.2.15), encoded by CIMG_03756.
- H2O + acetyl-CoA(4-) <-> H(+) + CoA + acetate in the intracellular. Acetyl-CoA hydrolase (EC 3.1.2.1), encoded by CIMG_08724.
- H(+) + acetate + ATP <-> diphosphate(3-) + acetyl AMP in the intracellular. ATP:acetate adenylyltransferase (EC 6.2.1.1), encoded by CIMG_01510.
- H(+) + AMP + acetyl-CoA(4-) <-> CoA + acetyl AMP in the intracellular. acetyl adenylate:CoA acetyltransferase (EC 6.2.1.1), encoded by CIMG_01510.
- acetyl phosphate(2-) + phosphate <-> diphosphate(3-) + acetate in the intracellular. diphosphate:acetate phosphotransferase (EC 2.7.2.12), encoded by CIMG_03756.
- H2O + acetyl phosphate(2-) <-> H(+) + acetate + phosphate in the intracellular. Acetyl phosphate phosphohydrolase (EC 3.6.1.7), encoded by CIMG_01050.
- CoA + acetate + ATP <-> acetyl-CoA(4-) + ADP + phosphate in the intracellular. Acetate:CoA ligase (ADP-forming) (EC 6.2.1.13), encoded by CIMG_01510.
- CoA + acetoacetyl-CoA(4-) <-> 2 acetyl-CoA(4-) in the intracellular. Acetyl-CoA:acetyl-CoA C-acetyltransferase (EC 2.3.1.16, 2.3.1.9), encoded by CIMG_02262 or CIMG_02874.
- H2O + acetyl-CoA(4-) + 3-methyl-2-oxobutanoate <-> H(+) + CoA + (2S)-2-isopropylmalate(2-) in the intracellular. acetyl-CoA:3-methyl-2-oxobutanoate C-acetyltransferase (thioester-hydrolysing, carboxymethyl-forming) (EC 2.3.3.13, 4.1.3.12), encoded by CIMG_03302.
- H2O + 2-oxoglutarate + acetyl-CoA(4-) <-> H(+) + (2R)-homocitrate + CoA in the intracellular. acetyl-CoA:2-oxoglutarate C-acetyltransferase (thioester-hydrolysing, carboxymethyl forming) (EC 2.3.3.14, 4.1.3.21), encoded by CIMG_09081.
- H(+) + malonyl-CoA(5-) + ADP + phosphate <-> acetyl-CoA(4-) + ATP + bicarbonate in the intracellular. Acetyl-CoA:carbon-dioxide ligase (ADP-forming) (EC 6.4.1.2), encoded by CIMG_00827.
- pyruvate + ATP + bicarbonate <-> H(+) + oxaloacetate + ADP + phosphate in the intracellular. Pyruvate:carbon-dioxide ligase (ADP-forming) (EC 6.4.1.1), encoded by CIMG_09573.
- CO(2) + ADP + phosphoenolpyruvate <-> ATP + oxaloacetate in the intracellular. ATP:oxaloacetate carboxy-lyase (transphosphorylating;phosphoenolpyruvate-forming) (EC 4.1.1.49), encoded by CIMG_01264.
- pyruvate + (S)-malate <-> (S)-lactate + oxaloacetate in the intracellular. (S)-Lactate:oxaloacetate oxidoreductase (EC 1.1.99.7), encoded by CIMG_04139 or CIMG_08907.
- 2 H(+) + pyruvate + 2 ferrocytochrome c <-> (S)-lactate + 2 ferricytochrome c in the intracellular. (S)-Lactate:ferricytochrome-c 2-oxidoreductase (EC 1.1.2.3), encoded by CIMG_04139 or CIMG_08907.
- 2 H(+) + pyruvate + 2 ferrocytochrome c <-> 2 ferricytochrome c + (R)-lactate in the intracellular. (R)-Lactate:ferricytochrome-c 2-oxidoreductase (EC 1.1.2.4), encoded by CIMG_00393.
- H(+) + (R)-lactate + glutathione <-> (R)-S-lactoylglutathionate(1-) + H2O in the intracellular. (R)-S-Lactoylglutathione hydrolase (EC 3.1.2.6), encoded by CIMG_09281.
- methylglyoxal + glutathione <-> (R)-S-lactoylglutathionate(1-) in the intracellular. (R)-S-Lactoylglutathione methylglyoxal-lyase (isomerizing) (EC 4.4.1.5), encoded by CIMG_01245.
- H(+) + NADH(2-) + pyruvate <-> (S)-lactate + NAD(+) in the intracellular. (S)-Lactate:NAD+ oxidoreductase (EC 1.1.1.27), encoded by CIMG_04139 or CIMG_08907.
- H(+) + oxaloacetate + phosphate <-> CO(2) + H2O + phosphoenolpyruvate in the intracellular. phosphate:oxaloacetate carboxy-lyase (adding phosphate;phosphoenolpyruvate-forming) (EC 4.1.1.31), encoded by CIMG_01264.
- H(+) + CO(2) + reduced ferredoxin + acetyl-CoA(4-) <-> CoA + oxidized ferredoxin + pyruvate in the intracellular. pyruvate:ferredoxin 2-oxidoreductase (CoA-acetylating) (EC 1.2.7.-, 1.2.7.1), encoded by CIMG_02447 or CIMG_05459 or CIMG_05551 or CIMG_08468.
- pyruvate + ATP <-> H(+) + ADP + phosphoenolpyruvate in the intracellular. ATP:pyruvate 2-O-phosphotransferase (EC 2.7.1.40), encoded by CIMG_08032 or CIMG_06562.
- pyruvate + ribonucleoside triphosphate <-> ribonucleoside diphosphate + phosphoenolpyruvate in the intracellular. NTP:pyruvate O2-phosphotransferase (EC 2.7.1.40), encoded by CIMG_08032.
- H(+) + oxaloacetate + GTP <-> CO(2) + GDP(2-) + phosphoenolpyruvate in the intracellular. GTP:oxaloacetate carboxy-lyase (adding GTP;phosphoenolpyruvate-forming) (EC 4.1.1.32), encoded by CIMG_01264.
- H(+) + CO(2) + phosphoenolpyruvate + IDP <-> ITP(3-) + oxaloacetate in the intracellular. ITP:oxaloacetate carboxy-lyase (adding ITP; phosphoenolpyruvate-forming) (EC 4.1.1.32, 4.1.1.49), encoded by CIMG_01264.
- H(+) + oxaloacetate <-> CO(2) + pyruvate in the intracellular. oxaloacetate carboxy-lyase (pyruvate-forming) (EC 1.1.1.38, 1.1.1.40, 4.1.1.-, 4.1.1.3), encoded by CIMG_09573.
- CoA + pyruvate <-> acetyl-CoA(4-) + formate in the intracellular. Acetyl-CoA:formate C-acetyltransferase (EC 1.97.1.4, 2.3.1.54), encoded by CIMG_02447 or CIMG_05459 or CIMG_05551 or CIMG_08468.
- H2O + pyruvate + ATP <-> 2 H(+) + AMP + phosphoenolpyruvate + phosphate in the intracellular. ATP:pyruvate,water phosphotransferase (EC 2.7.9.2), encoded by CIMG_08032.

Genes: CIMG_09637, CIMG_09805, CIMG_08871, CIMG_03789, CIMG_02447, CIMG_08468, CIMG_03584, CIMG_04081, CIMG_05459, CIMG_05551, CIMG_08032, CIMG_06562, CIMG_01597, CIMG_02130, CIMG_01166, CIMG_01357, CIMG_01632, CIMG_01264, CIMG_02339, CIMG_03134, CIMG_05754, CIMG_06614, CIMG_06617, CIMG_05872, CIMG_02580, CIMG_05466, CIMG_09573, CIMG_02262, CIMG_02874, CIMG_03302, CIMG_09081, CIMG_03756, CIMG_01245, CIMG_00393, CIMG_09281, CIMG_00874, CIMG_10106, CIMG_04139, CIMG_08907, CIMG_01510, CIMG_08724, CIMG_00827, CIMG_01050